N-acetylneuraminate degradation in Listeria fleischmannii 1991

Class: Amino-sugar metabolism. Proteins placed by automatic annotation (unreviewed entries).

Sub-pathway: D-fructose 6-phosphate from N-acetylneuraminate
Step 3 of 5: N-acylglucosamine-6-phosphate 2-epimerase (EC 5.1.3.9). Genes: nanE (X560_1721, A0A0J8G956)
  an N-acyl-D-glucosamine 6-phosphate = an N-acyl-D-mannosamine 6-phosphate [RHEA:23932]
Step 5 of 5: glucosamine-6-phosphate deaminase (EC 3.5.99.6). Genes: nagB (X560_1859, A0A0J8GDF8)
  alpha-D-glucosamine 6-phosphate + H2O = beta-D-fructose 6-phosphate + NH4(+) [RHEA:12172]
